Organism: Pimelobacter simplex. Proteins placed by automatic annotation (unreviewed entries).

Sub-pathway: 5-phospho-alpha-D-ribose 1-diphosphate from D-ribose 5-phosphate (route I)
Step 1 of 1: ribose-phosphate diphosphokinase (EC 2.7.6.1). Genes: prs (KR76_21870, A0A0A1DQ51)
  D-ribose 5-phosphate + ATP = 5-phospho-alpha-D-ribose 1-diphosphate + AMP + H(+) [RHEA:15609]

Pathway: 5-phospho-alpha-D-ribose 1-diphosphate biosynthesis (metabolic intermediate biosynthesis) in Pimelobacter simplex.
